# Protein homeostasis > ubiquitin-proteasome system > 26S proteasome > regulation

Organism: Chlamydomonas reinhardtii
Source: MapMan bin assignment (PLAZA 5.0)

Protein homeostasis > ubiquitin-proteasome system > 26S proteasome > regulation > regulatory protein (PTRE1) (1):
- CHLRE_07g331000v5 (uncharacterized protein)

Identifier: 19.2.5.3
Parent bin: Protein homeostasis > ubiquitin-proteasome system > 26S proteasome
Child terms with annotated genes: Protein homeostasis > ubiquitin-proteasome system > 26S proteasome > regulation > regulatory protein (PTRE1) (1)
